Organism: Canis familiaris

Inferred computationally, by protein orthology, from the curated human pathway; names of forms and residue numbers follow that pathway's proteins.

Steps, following the curated links (steps without a link are placed after those that make their inputs):

Step 1. Protein 4.1 binds CASK
Protein 4.1 + CASK → CASK:Protein 4.1
Compartment: cytosol
Where:
  Protein 4.1 = any of EPB41, EPB41L2, EPB41L3, EPB41L5, EPB41L1
  CASK:Protein 4.1 = complex of Protein 4.1, CASK
Evidence (PubMed): 17219717, 11604393
Next: step 3

Step 2. NRXNs bind NLGNs
NRXNs + NLGN dimers → NRXNs:NLGN dimers
Compartment: plasma membrane
Where:
  NRXNs = any of NRXN1, NRXN2, NRXN3
  NLGN dimers = any of NLGN1 dimer, NLGN2 dimer, NLGN3 dimer, NLGN4X dimer, NLGN4Y dimer
  NLGN1 dimer = complex of 2 NLGN1
  NLGN2 dimer = complex of 2 NLGN2
  NLGN3 dimer = complex of 2 NLGN3
  NLGN4X dimer = complex of 2 NLGN4X(42-816)
  NLGN4Y dimer = complex of 2 NLGN4X(44-816)
  NRXNs:NLGN dimers = complex of NRXNs, NLGN dimers
Evidence (PubMed): 8576240, 18084303, 18812509, 16242404, 21282647, 18093522, 18923512, 18093521, 22278667, 17897391, 16337696, 9927700, 7695896, 7736595, 25378172, 15540461, 16624946, 16846852
Next: step 3

Step 3. NRXNs bind CASK:Protein 4.1
NRXNs:NLGN dimers [plasma membrane] + CASK:Protein 4.1 [cytosol] → NRXNs:NLGN dimers:CASK:Protein 4.1 [plasma membrane]
Where:
  NRXNs:NLGN dimers:CASK:Protein 4.1 = complex of NRXNs:NLGN dimers, CASK:Protein 4.1
Evidence (PubMed): 9753324, 11604393

Step 4. Homer1,2,3 binds mGluR1a,5
HOMER1,2,3 [cytosol] + GRM1,GRM5 [plasma membrane] → HOMER1,2,3:GRM1,GRM5 [plasma membrane]
Where:
  HOMER1,2,3 = any of HOMER1, HOMER2, HOMER3
  GRM1,GRM5 = any of GRM1, GRM5
  HOMER1,2,3:GRM1,GRM5 = complex of HOMER1,2,3, GRM1,GRM5
Evidence (PubMed): 9808458, 9069287, 9828459, 10433269
Next: step 5

Step 5. Homer1,2,3 dimerizes
HOMER1,2,3 [cytosol] + HOMER1,2,3:GRM1,GRM5 [plasma membrane] → 2xHOMER1,2,3:GRM1,GRM5 [plasma membrane]
Where:
  2xHOMER1,2,3:GRM1,GRM5 = complex of GRM1,GRM5, HOMER1,2,3 dimer
  HOMER1,2,3 dimer = complex of 2 HOMER1,2,3
Evidence (PubMed): 9808458, 19345194, 9069287

Step 6. ABP1 binds SHANK proteins
SH3GLB2(1-430) [cytosol] + NRXNs:NLGN dimer:PSD-95:GKAP1-4:SHANK1,2,3 [plasma membrane] → NRXNs:NLGN dimer:PSD-95:GKAP1-4:SHANK1,2,3:DBNL [cytosol]
Where:
  NRXNs:NLGN dimer:PSD-95:GKAP1-4:SHANK1,2,3 = complex of SHANK1,2,3, NRXNs:NLGN dimer:PSD-95:GKAP1-4
  SHANK1,2,3 = any of SHANK1, SHANK2, SHANK3
  NRXNs:NLGN dimer:PSD-95:GKAP1-4 = complex of NRXNs:NLGN dimers:PSD-95 members, GKAP1-4
  NRXNs:NLGN dimers:PSD-95 members = complex of PSD-95 members, NRXNs:NLGN dimers
  PSD-95 members = any of DLG2, DLG4, DLG3
  GKAP1-4 = any of DLGAP1, DLGAP2, DLGAP3, DLGAP4
  NRXNs:NLGN dimer:PSD-95:GKAP1-4:SHANK1,2,3:DBNL = complex of SH3GLB2(1-430), NRXNs:NLGN dimer:PSD-95:GKAP1-4:SHANK1,2,3
Evidence (PubMed): 18829961

Step 7. LRRTMs bind NRXNs
LRRTMs + NRXNs → NRXNs:LRRTMs
Compartment: plasma membrane
Where:
  LRRTMs = any of LRRTM1, LRRTM2, LRRTM3
  NRXNs:LRRTMs = complex of LRRTMs, NRXNs
Evidence (PubMed): 20064387, 20519524, 20064388

Members (32): CASK, DLG2, DLG3, DLG4, DLGAP1, DLGAP2, DLGAP3, DLGAP4, EPB41, EPB41L1, EPB41L2, EPB41L3, EPB41L5, GRM1, GRM5, HOMER1, HOMER2, HOMER3, LRRTM1, LRRTM2, LRRTM3, NLGN1, NLGN2, NLGN3, NLGN4X, NRXN1, NRXN2, NRXN3, SH3GLB2, SHANK1, SHANK2, SHANK3

These steps make up the pathway: Neurexins and neuroligins
Reactome R-CFA-6794361

Parent pathway: Protein-protein interactions at synapses

Evidence (PubMed): 22424845, 21155806, 17299456, 17275284, 23559421, 18923512, 16337695